Ligand: CD86
Organism: Ovis aries

Receptors in cell-cell communication lists:
- CD28: listed by ConnectomeDB2025; inferred from the human pair; PMID 33363541, 7534620, 9184909
- CTLA4: listed by ConnectomeDB2025; inferred from the human pair; PMID 35999394